Organism: Eutrema salsugineum
Source: EsalsugineumCyc enzyme list, placed on PMN pathways by enzyme name (computationally predicted pathway/genome database)

Steps:
1. L-leucine + 2-oxoglutarate <=> L-glutamate + 4-methyl-2-oxopentanoate (EC 2.6.1.6, 2.6.1.42)
   enzyme: leucine transaminase, encoded by THHALV10021016M.G, THHALV10007903M.G, THHALV10010409M.G, THHALV10020427M.G, THHALV10029185M.G, THHALV10003627M.G, THHALV10007897M.G, THHALV10011608M.G, THHALV10012197M.G, THHALV10011586M.G, THHALV10026884M.G, THHALV10018719M.G
2. 4-methyl-2-oxopentanoate + coenzyme A + NAD+ => isovaleryl-CoA + CO2 + NADH (EC 1.2.1.25)
   no enzyme is linked to this step in the database
3. isovaleryl-CoA + an oxidized electron-transfer flavoprotein + H+ => 3-methylcrotonyl-CoA + a reduced electron-transfer flavoprotein (EC 1.3.8.4)
   enzyme: isovaleryl-CoA dehydrogenase, encoded by THHALV10002530M.G
4. 3-methylcrotonyl-CoA + hydrogen carbonate + ATP => 3-methylglutaconyl-CoA + ADP + phosphate + H+ (EC 6.4.1.4)
   enzyme: 3-methylcrotonyl-CoA carboxylase, encoded by THHALV10024753M.G, THHALV10006937M.G
5. H2O + 3-methylglutaconyl-CoA => (S)-3-hydroxy-3-methylglutaryl-CoA (EC 4.2.1.18)
   no enzyme is linked to this step in the database
6. (S)-3-hydroxy-3-methylglutaryl-CoA => acetoacetate + acetyl-CoA (EC 4.1.3.4)
   enzyme: hydroxymethylglutaryl-CoA lyase, encoded by THHALV10022501M.G

Genes (16): THHALV10021016M.G, THHALV10007903M.G, THHALV10010409M.G, THHALV10020427M.G, THHALV10029185M.G, THHALV10003627M.G, THHALV10007897M.G, THHALV10011608M.G, THHALV10012197M.G, THHALV10011586M.G, THHALV10026884M.G, THHALV10018719M.G, THHALV10002530M.G, THHALV10024753M.G, THHALV10006937M.G, THHALV10022501M.G

Pathway name: L-leucine degradation I

Identifier: LEU-DEG2-PWY
Pathway class: L-leucine Degradation
Evidence in the reference record: computational

Summary (from the reference record of this pathway):
In plants the branched-chain amino acids, leucine, isoleucine and valine, can be broken down. The end products of the catabolic pathways, acetyl-CoA, propionyl-CoA and acetoacetate, enter the TCA cycle to generate energy. The branched-chain amino acids promote their own degradations, but only during seed germination, senescence, or under sugar starvation. It suggests the degradation pathways provide alternative carbon sources for the plant during severe conditions. In addition, the branched-chain amino acids and their derived alpha-keto acids are cytotoxic. Thus the degradation pathways may be an important detoxification mechanism to prevent their build-up. Degradation of the three branched-chain amino acids shares the same enzymes for the initial steps. All the Arabidopsis enzymes for leucine degradation have been detected in mitochondria [PMID 14764908], suggesting a mitochondrial location of the pathway. A few later step enzymes for isoleucine and valine degradation were not detected in this organelle. Rather, they were found in peroxisomes. It is possible that the degradation of isoleucine and valine spans mitochondria and peroxisomes in Arabidopsis [PMID 14764908]. In some other plants including mung bean and sunflower, isolated peroxisomes can convert labeled branched-chain amino acids to propionyl- and acetyl-CoAs. It indicates peroxisomes could be the sole location of branched-chain amino acid degradation pathways in certain species [PMID 16666252, 16667190].
